# Cytoskeleton organisation > actin and tubulin folding > Prefoldin co-chaperone complex > component PFD2

Organism: Lotus japonicus
Source: MapMan bin assignment (PLAZA 5.0)

Genes assigned to this bin (1):
- Lj3g0015206

Identifier: 20.3.2.2
Parent bin: Cytoskeleton organisation > actin and tubulin folding > Prefoldin co-chaperone complex
